Protoheme biosynthesis in Photobacterium profundum SS9

Class: Porphyrin-containing compound metabolism. Proteins placed by automatic annotation (unreviewed entries).

Other members. Genes: PLU4647 (PBPRA3531, Q6LLM6)
